L-lysine biosynthesis III in Corynebacterium pseudopelargi
Subsystem of Corynebacterium-Pseudopelargi (paromita98/RECONSTRUCTION-OF-GENOME-SCALE-METABOLIC-MODEL), a genome-scale metabolic model of Corynebacterium pseudopelargi. It holds 6 reactions and 5 genes.

1. meso-2,6-diaminoheptanedioate carboxy-lyase (L-lysine-forming) (rxn00313_c0), EC 4.1.1.20
   H+ + meso-2,6-Diaminopimelate -> CO2 + L-Lysine  (cytosol)
   Genes: NZ_CP033898_1_1466778_1465474

2. ATP:L-aspartate 4-phosphotransferase (rxn00337_c0), EC 2.7.2.4
   ATP + L-Aspartate <-> ADP + 4-Phospho-L-aspartate  (cytosol)
   Genes: NZ_CP033898_1_2209188_2207989

3. L-Aspartate-4-semialdehyde:NADP+ oxidoreductase (phosphorylating) (rxn01643_c0), EC 1.2.1.11
   Phosphate + NADP + L-Aspartate4-semialdehyde <-> H+ + NADPH + 4-Phospho-L-aspartate  (cytosol)
   Genes: NZ_CP033898_1_2207896_2206874

4. L-Aspartate-4-semialdehyde hydro-lyase (adding pyruvate and cyclizing) (rxn01644_c0), EC 4.3.3.7, 4.2.1.52
   Pyruvate + L-Aspartate4-semialdehyde -> H2O + H+ + (2S,4S)-4-Hydroxy-2,3,4,5-tetrahydrodipicolinate  (cytosol)
   Genes: NZ_CP033898_1_989474_990373

5. 2,3,4,5-Tetrahydrodipicolinate:NAD+ oxidoreductase (rxn02928_c0), EC 1.17.1.8, 1.3.1.26
   H+ + NADH + (2S,4S)-4-Hydroxy-2,3,4,5-tetrahydrodipicolinate -> H2O + NAD + tetrahydrodipicolinate  (cytosol)
   Genes: NZ_CP033898_1_987871_988611

6. 2,3,4,5-Tetrahydrodipicolinate:NADP+ oxidoreductase (rxn02929_c0), EC 1.17.1.8, 1.3.1.26
   H+ + NADPH + (2S,4S)-4-Hydroxy-2,3,4,5-tetrahydrodipicolinate -> H2O + NADP + tetrahydrodipicolinate  (cytosol)
   Genes: NZ_CP033898_1_987871_988611